Proteasome - Neodiprion fabricii
KEGG pathway nfb03050
Organism: Neodiprion fabricii (Eukaryotes > Animals > Insects > Hymenoptera)
Derived from the reference map by orthology, which does not show that the pathway is active here.
Class: Genetic Information Processing > Folding, sorting and degradation

Genes
Rpn3 (124176117): probable 26S proteasome non-ATPase regulatory subunit 3 [K03033]
124186842: 26S proteasome non-ATPase regulatory subunit 9 isoform X1 [K06693]
Rpn5 (124186717): 26S proteasome non-ATPase regulatory subunit 12 [K03035]
Rpn6 (124175467): 26S proteasome non-ATPase regulatory subunit 11 isoform X1 [K03036]
Rpn7 (124182268): 26S proteasome non-ATPase regulatory subunit 6 isoform X1 [K03037]
Rpn8 (124174953): 26S proteasome non-ATPase regulatory subunit 7 [K03038]
Rpn9 (124181110): 26S proteasome non-ATPase regulatory subunit 13 [K03039]
Rpn11 (124183392): 26S proteasome non-ATPase regulatory subunit 14 [K03030]
Rpn12 (124184958): 26S proteasome non-ATPase regulatory subunit 8 [K03031]
Sem1 (124187743): 26S proteasome complex subunit SEM1 [K10881]
Rpn10 (124177639): 26S proteasome non-ATPase regulatory subunit 4 isoform X1 [K03029]
Rpn1 (124183295): 26S proteasome non-ATPase regulatory subunit 2 [K03028]
Rpn2 (124178083): 26S proteasome non-ATPase regulatory subunit 1 [K03032]
Rpn13 (124183477): proteasomal ubiquitin receptor ADRM1 homolog isoform X1 [K06691]
Rpt1 (124178631): 26S proteasome regulatory subunit 7 [K03061]
Rpt2 (124186938): 26S proteasome regulatory subunit 4 [K03062]
Rpt6 (124174856): 26S proteasome regulatory subunit 8 [K03066]
Rpt4 (124186475): 26S proteasome regulatory subunit 10B [K03064]
Rpt5 (124187166): 26S proteasome regulatory subunit 6A-B [K03065]
Rpt3 (124186031): 26S proteasome regulatory subunit 6B [K03063]
REG (124176726): proteasome activator complex subunit 3 isoform X1 [K06698]
124181287: proteasome activator complex subunit 4-like [K06699]
124187231: proteasome subunit alpha type-6-like [K02730; EC 3.4.25.1]
Prosalpha2 (124185876): proteasome subunit alpha type-2 [K02726; EC 3.4.25.1]
Prosalpha3 (124183189): proteasome subunit alpha type-4 [K02728; EC 3.4.25.1]
Prosalpha4 (124178076): proteasome subunit alpha type-7 [K02731; EC 3.4.25.1]
Prosalpha5 (124185136): proteasome subunit alpha type-5 isoform X1 [K02729; EC 3.4.25.1]
Prosalpha6 (124184468): proteasome subunit alpha type-1 [K02725; EC 3.4.25.1]
Prosalpha7 (124184718): proteasome subunit alpha type-3 [K02727; EC 3.4.25.1]
Prosbeta1 (124179343): proteasome subunit beta type-6 [K02738; EC 3.4.25.1]
Prosbeta2 (124183655): proteasome subunit beta type-7 [K02739; EC 3.4.25.1]
Prosbeta3 (124180356): proteasome subunit beta type-3 [K02735; EC 3.4.25.1]
124182509: proteasome subunit beta type-2-like [K02734; EC 3.4.25.1]
Prosbeta5 (124178815): proteasome subunit beta type-5 [K02737; EC 3.4.25.1]
Prosbeta6 (124177589): proteasome subunit beta type-1 [K02732; EC 3.4.25.1]
Prosbeta7 (124180353): proteasome subunit beta type-4 [K02736; EC 3.4.25.1]
PI31 (124175811): proteasome inhibitor PI31 subunit isoform X1 [K06700]
Pomp (124185497): proteasome maturation protein [K11599]
